# Pyrimidine metabolism - Luteimonas sp. JM171
KEGG pathway luj00240
Organism: Luteimonas sp. JM171 (Prokaryotes > Bacteria > other Gammaproteobacteria > Luteimonas)
Projected from a reference pathway through KEGG orthologs, so not all of it need apply to this organism.
Only part of this genome's gene assignments is listed here.
Class: Metabolism > Nucleotide metabolism

[Reactions]
L-Glutamine => Carbamoyl phosphate. 2 ATP + L-Glutamine + HCO3- + H2O <=> 2 ADP + Orthophosphate + L-Glutamate + Carbamoyl phosphate (R00575, EC 6.3.5.5). Catalysed by carbamoyl-phosphate synthase small subunit: BGP89_12600.
UTP => CTP. ATP + UTP + Ammonia <=> ADP + Orthophosphate + CTP (R00571, EC 6.3.4.2). Catalysed by CTP synthase: BGP89_08385.
UTP => CTP. ATP + UTP + L-Glutamine + H2O <=> ADP + Orthophosphate + CTP + L-Glutamate (R00573, EC 6.3.4.2). Catalysed by CTP synthase: BGP89_08385.
UMP => Uridine. UMP + H2O <=> Uridine + Orthophosphate (R00963, EC 3.1.3.5). Catalysed by 5'/3'-nucleotidase: BGP89_08430.
dUMP => Deoxyuridine. dUMP + H2O <=> Deoxyuridine + Orthophosphate (R02102, EC 3.1.3.5). Catalysed by 5'/3'-nucleotidase: BGP89_08430.
dTMP => Thymidine. dTMP + H2O <=> Thymidine + Orthophosphate (R01569, EC 3.1.3.5). Catalysed by 5'/3'-nucleotidase: BGP89_08430.
CMP => Cytidine. CMP + H2O <=> Cytidine + Orthophosphate (R00511, EC 3.1.3.5). Catalysed by 5'/3'-nucleotidase: BGP89_08430.
dCMP => Deoxycytidine. dCMP + H2O <=> Deoxycytidine + Orthophosphate (R01664, EC 3.1.3.5). Catalysed by 5'/3'-nucleotidase: BGP89_08430.
3'-UMP => Uridine. 3'-UMP + H2O <=> Uridine + Orthophosphate (R01877, EC 3.1.3.6). Catalysed by 5'/3'-nucleotidase: BGP89_08430.
3'-CMP => Cytidine. 3'-CMP + H2O <=> Cytidine + Orthophosphate (R02370, EC 3.1.3.6). Catalysed by 5'/3'-nucleotidase: BGP89_08430.
